One subsystem of Zygosaccharomyces_rouxii (Yeast-Species-GEMs, models), a genome-scale metabolic model of Zygosaccharomyces rouxii: 92 reactions and 21 genes.

1. acetyl-CoA C-acyltransferase (palmitoyl-CoA), EC 2.3.1.16
   3-oxooctadecanoyl-CoA + CoA → acetyl-CoA + palmitoyl-CoA  (peroxisome)
   Genes: POT1 [C5DSG5_ZYGRC]

2. carnitine O-acetyltransferase, EC 2.3.1.7
   (R)-carnitine + acetyl-CoA → CoA + O-acetylcarnitine  (peroxisome)
   Genes: CAT2 [C5DW60_ZYGRC]

3. acyl-CoA oxidase (hexadecanoyl-CoA), EC 1.3.3.6
   oxygen + palmitoyl-CoA → hexadec-2-enoyl-CoA + hydrogen peroxide  (peroxisome)
   Genes: POX1 [C5E4S2_ZYGRC]

4. fatty-acid--CoA ligase (hexadecanoate), EC 6.2.1.3
   ATP + CoA + palmitate ⇌ AMP + diphosphate + palmitoyl-CoA  (peroxisome)
   Genes: FAA2 [C5DWJ0_ZYGRC]

5. acetyl-CoA C-acyltransferase (tetracosanoyl-CoA), EC 2.3.1.16
   3-oxohexacosanoyl-CoA + CoA → acetyl-CoA + tetracosanoyl-CoA  (peroxisome)
   Genes: POT1 [C5DSG5_ZYGRC]

6. acyl-CoA oxidase (tetracosanoyl-CoA), EC 1.3.3.6
   oxygen + tetracosanoyl-CoA → hydrogen peroxide + trans-tetracos-2-enoyl-CoA  (peroxisome)
   Genes: POX1 [C5E4S2_ZYGRC]

7. acetyl-CoA C-acyltransferase (myristoyl-CoA), EC 2.3.1.16
   3-oxopalmitoyl-CoA + CoA → acetyl-CoA + myristoyl-CoA  (peroxisome)
   Genes: POT1 [C5DSG5_ZYGRC]

8. acyl-CoA oxidase (tetradecanoyl-CoA), EC 1.3.3.6
   myristoyl-CoA + oxygen → hydrogen peroxide + trans-tetradec-2-enoyl-CoA  (peroxisome)
   Genes: POX1 [C5E4S2_ZYGRC]

9. fatty-acid--CoA ligase (tetradecanoate), EC 6.2.1.3
   ATP + CoA + myristate ⇌ AMP + diphosphate + myristoyl-CoA  (peroxisome)
   Genes: FAA2 [C5DWJ0_ZYGRC]

10. acetyl-CoA C-acyltransferase (lauroyl-CoA), EC 2.3.1.16
   3-oxotetradecanoyl-CoA + CoA → acetyl-CoA + lauroyl-CoA  (peroxisome)
   Genes: POT1 [C5DSG5_ZYGRC]

11. acyl-CoA oxidase (dodecanoyl-CoA), EC 1.3.3.6
   lauroyl-CoA + oxygen → hydrogen peroxide + trans-dodec-2-enoyl-CoA  (peroxisome)
   Genes: POX1 [C5E4S2_ZYGRC]

12. fatty-acid--CoA ligase (dodecanoate), EC 6.2.1.3
   ATP + CoA + laurate ⇌ AMP + diphosphate + lauroyl-CoA  (peroxisome)
   Genes: FAA2 [C5DWJ0_ZYGRC]

13. acetyl-CoA C-acyltransferase (octanoyl-CoA), EC 2.3.1.16
   3-oxodecanoyl-CoA + CoA → acetyl-CoA + octanoyl-CoA  (peroxisome)
   Genes: POT1 [C5DSG5_ZYGRC]

14. fatty-acid--CoA ligase (octanoate), EC 6.2.1.3
   ATP + CoA + octanoate ⇌ AMP + diphosphate + octanoyl-CoA  (peroxisome)
   Genes: FAA2 [C5DWJ0_ZYGRC]

15. acyl-CoA oxidase (octanoyl-CoA), EC 1.3.3.6
   octanoyl-CoA + oxygen → hydrogen peroxide + trans-oct-2-enoyl-CoA  (peroxisome)
   Genes: POX1 [C5E4S2_ZYGRC]

16. acetyl-CoA C-acyltransferase (decanoyl-CoA), EC 2.3.1.16
   3-oxolauroyl-CoA + CoA → acetyl-CoA + decanoyl-CoA  (peroxisome)
   Genes: POT1 [C5DSG5_ZYGRC]

17. acyl-CoA oxidase (decanoyl-CoA), EC 1.3.3.6
   decanoyl-CoA + oxygen → hydrogen peroxide + trans-dec-2-enoyl-CoA  (peroxisome)
   Genes: POX1 [C5E4S2_ZYGRC]

18. fatty-acid--CoA ligase (decanoate), EC 6.2.1.3
   ATP + CoA + decanoate ⇌ AMP + decanoyl-CoA + diphosphate  (peroxisome)
   Genes: FAA2 [C5DWJ0_ZYGRC]

19. alanine glyoxylate aminotransferase, EC 2.6.1.44
   glyoxylate + L-alanine → L-glycine + pyruvate  (cytoplasm)
   Genes: AGX1 [C5DX89_ZYGRC]

20. carnitine O-acetyltransferase, EC 2.3.1.7
   (R)-carnitine + acetyl-CoA → CoA + O-acetylcarnitine  (cytoplasm)
   Genes: YAT1 [C5DPQ4_ZYGRC] or YAT2 [C5DUV4_ZYGRC]

21. carnitine O-acetyltransferase, EC 2.3.1.7
   CoA + O-acetylcarnitine → (R)-carnitine + acetyl-CoA  (mitochondrion)
   Genes: CAT2 [C5DW60_ZYGRC]

22. catalase, EC 1.11.1.6
   2 hydrogen peroxide → 2 H2O + oxygen  (cytoplasm)
   Genes: ZYRO0C17842g [C5DUL9_ZYGRC]

23. catalase, EC 1.11.1.6
   2 hydrogen peroxide → 2 H2O + oxygen  (peroxisome)
   Genes: CTA1 [C5DXX0_ZYGRC]

24. isocitrate dehydrogenase (NADP), EC 1.1.1.42
   isocitrate + NADP(+) ⇌ 2-oxoglutarate + CO2 + NADPH  (cytoplasm)
   Genes: IDP2 [YLR174W]

25. mevalonate kinase (atp), EC 2.7.1.36
   (R)-mevalonate + ATP → (R)-5-phosphomevalonic acid + ADP + H+  (cytoplasm)
   Genes: ERG12 [C5DY09_ZYGRC]

26. mevalonate kinase (ctp), EC 2.7.1.36
   (R)-mevalonate + CTP → (R)-5-phosphomevalonic acid + CDP + H+  (cytoplasm)
   Genes: ERG12 [C5DY09_ZYGRC]

27. mevalonate kinase (gtp), EC 2.7.1.36
   (R)-mevalonate + GTP → (R)-5-phosphomevalonic acid + GDP + H+  (cytoplasm)
   Genes: ERG12 [C5DY09_ZYGRC]

28. mevalonate kinase (UTP), EC 2.7.1.36
   (R)-mevalonate + UTP → (R)-5-phosphomevalonic acid + H+ + UDP  (cytoplasm)
   Genes: ERG12 [C5DY09_ZYGRC]

29. NAD diphosphatase, EC 3.6.1.22
   H2O + NAD → AMP + 2 H+ + NMN  (peroxisome)
   Genes: NPY1 [C5DU24_ZYGRC]

30. isocitrate dehydrogenase, EC 1.1.1.42
   isocitrate + NADP(+) → 2-oxoglutarate + CO2 + NADPH  (mitochondrion)
   Genes: ZYRO0E05016g [C5E4D4_ZYGRC]

31. fatty-acid--CoA ligase (dodecanoate), ER membrane, EC 6.2.1.3
   CoA + ATP + laurate ⇌ lauroyl-CoA + AMP + diphosphate  (endoplasmic reticulum membrane)
   Genes: FAA1 [C5DYF9_ZYGRC]

32. fatty-acid--CoA ligase (tetradecanoate), ER membrane, EC 6.2.1.3
   CoA + ATP + myristate ⇌ myristoyl-CoA + AMP + diphosphate  (endoplasmic reticulum membrane)
   Genes: FAA4 [YMR246W] or FAA1 [C5DYF9_ZYGRC]

33. fatty-acid--CoA ligase (hexadecanoate), ER membrane, EC 6.2.1.3
   CoA + ATP + palmitate ⇌ palmitoyl-CoA + AMP + diphosphate  (endoplasmic reticulum membrane)
   Genes: FAA4 [YMR246W] or FAA1 [C5DYF9_ZYGRC]

34. fatty-acid--CoA ligase (hexadecenoate), ER membrane, EC 6.2.1.3
   CoA + ATP + palmitoleate ⇌ palmitoleoyl-CoA(4-) + AMP + diphosphate  (endoplasmic reticulum membrane)
   Genes: FAA4 [YMR246W] or FAA1 [C5DYF9_ZYGRC]

35. fatty-acid--CoA ligase (octadecanoate), ER membrane, EC 6.2.1.3
   CoA + ATP + stearate ⇌ stearoyl-CoA + AMP + diphosphate  (endoplasmic reticulum membrane)
   Genes: FAA4 [YMR246W] or FAA1 [C5DYF9_ZYGRC]

36. fatty-acid--CoA ligase (octadecenoate), ER membrane, EC 6.2.1.3
   CoA + ATP + oleate ⇌ oleoyl-CoA + AMP + diphosphate  (endoplasmic reticulum membrane)
   Genes: FAA4 [YMR246W] or FAA1 [C5DYF9_ZYGRC]

37. fatty-acid--CoA ligase (dodecanoate), lipid particle, EC 6.2.1.3
   CoA + ATP + laurate ⇌ diphosphate + AMP + lauroyl-CoA  (lipid particle)
   Genes: FAA1 [C5DYF9_ZYGRC]

38. fatty-acid--CoA ligase (tetradecanoate), lipid particle, EC 6.2.1.3
   CoA + ATP + myristate ⇌ diphosphate + AMP + myristoyl-CoA  (lipid particle)
   Genes: FAA4 [YMR246W] or FAA1 [C5DYF9_ZYGRC]

39. fatty-acid--CoA ligase (hexadecanoate), lipid particle, EC 6.2.1.3
   CoA + ATP + palmitate ⇌ diphosphate + AMP + palmitoyl-CoA  (lipid particle)
   Genes: FAA4 [YMR246W] or FAA1 [C5DYF9_ZYGRC]

40. fatty-acid--CoA ligase (hexadecenoate), lipid particle, EC 6.2.1.3
   CoA + ATP + palmitoleate ⇌ diphosphate + AMP + palmitoleoyl-CoA(4-)  (lipid particle)
   Genes: FAA4 [YMR246W] or FAA1 [C5DYF9_ZYGRC]

41. fatty-acid--CoA ligase (octadecanoate), lipid particle, EC 6.2.1.3
   CoA + ATP + stearate ⇌ diphosphate + AMP + stearoyl-CoA  (lipid particle)
   Genes: FAA4 [YMR246W] or FAA1 [C5DYF9_ZYGRC]

42. fatty-acid--CoA ligase (octadecenoate), lipid particle, EC 6.2.1.3
   CoA + ATP + oleate ⇌ diphosphate + AMP + oleoyl-CoA  (lipid particle)
   Genes: FAA4 [YMR246W] or FAA1 [C5DYF9_ZYGRC]

43. fatty-acid--CoA ligase (hexadecenoate), peroxisome, EC 6.2.1.3
   ATP + CoA + palmitoleate ⇌ AMP + diphosphate + palmitoleoyl-CoA(4-)  (peroxisome)
   Genes: FAA2 [C5DWJ0_ZYGRC]

44. acyl-CoA oxidase (palmitoleoyl-CoA), EC 1.3.3.6
   oxygen + palmitoleoyl-CoA(4-) → hydrogen peroxide + trans-2,cis-9-hexadecadienoyl-CoA  (peroxisome)
   Genes: POX1 [C5E4S2_ZYGRC]

45. fatty-acid--CoA ligase (octadecanoate), peroxisome, EC 6.2.1.3
   ATP + CoA + stearate ⇌ AMP + diphosphate + stearoyl-CoA  (peroxisome)
   Genes: FAA2 [C5DWJ0_ZYGRC]

46. acyl-CoA oxidase (octadecanoyl-CoA), EC 1.3.3.6
   oxygen + stearoyl-CoA → hydrogen peroxide + trans-octadec-2-enoyl-CoA  (peroxisome)
   Genes: POX1 [C5E4S2_ZYGRC]

47. fatty-acid--CoA ligase (octadecenoate), peroxisome, EC 6.2.1.3
   ATP + CoA + oleate ⇌ AMP + diphosphate + oleoyl-CoA  (peroxisome)
   Genes: FAA2 [C5DWJ0_ZYGRC]

48. acyl-CoA oxidase (oleoyl-CoA), EC 1.3.3.6
   oleoyl-CoA + oxygen → hydrogen peroxide + trans-2,cis-9-octadecadienoyl-CoA  (peroxisome)
   Genes: POX1 [C5E4S2_ZYGRC]

49. fatty-acid--CoA ligase (arachidate), cell envelope, EC 6.2.1.3
   ATP + CoA + arachidate ⇌ AMP + diphosphate + icosanoyl-CoA  (cell envelope)
   Genes: FAA3 [YIL009W]

50. fatty-acid--CoA ligase (behenate), cell envelope, EC 6.2.1.3
   ATP + CoA + behenate ⇌ AMP + diphosphate + docosanoyl-CoA  (cell envelope)
   Genes: FAA3 [YIL009W]

51. fatty-acid--CoA ligase (lignoceric acid), cell envelope, EC 6.2.1.3
   ATP + CoA + lignoceric acid ⇌ AMP + diphosphate + tetracosanoyl-CoA  (cell envelope)
   Genes: FAA3 [YIL009W]

52. fatty-acid--CoA ligase (cerotic acid), cell envelope, EC 6.2.1.3
   ATP + CoA + cerotic acid ⇌ AMP + diphosphate + hexacosanoyl-CoA  (cell envelope)
   Genes: FAA3 [YIL009W]

53. acetyl-CoA C-acyltransferase (acetyl-CoA), EC 2.3.1.16
   CoA + acetoacetyl-CoA → 2 acetyl-CoA  (peroxisome)
   Genes: POT1 [C5DSG5_ZYGRC]

54. acetyl-CoA C-acyltransferase (butanoyl-CoA), EC 2.3.1.16
   CoA + 3-oxohexanoyl-CoA → acetyl-CoA + butanoyl-CoA  (peroxisome)
   Genes: POT1 [C5DSG5_ZYGRC]

55. acyl-CoA oxidase (butanoyl-CoA), EC 1.3.3.6
   oxygen + butanoyl-CoA → hydrogen peroxide + but-2-enoyl-CoA  (peroxisome)
   Genes: POX1 [C5E4S2_ZYGRC]

56. acetyl-CoA C-acyltransferase (hexanoyl-CoA), EC 2.3.1.16
   CoA + 3-oxooctanoyl-CoA → acetyl-CoA + hexanoyl-CoA  (peroxisome)
   Genes: POT1 [C5DSG5_ZYGRC]

57. acyl-CoA oxidase (hexanoyl-CoA), EC 1.3.3.6
   oxygen + hexanoyl-CoA → hydrogen peroxide + trans-hex-2-enoyl-CoA  (peroxisome)
   Genes: POX1 [C5E4S2_ZYGRC]

58. acetyl-CoA C-acyltransferase (stearoyl-CoA), EC 2.3.1.16
   CoA + 3-oxoicosanoyl-CoA → acetyl-CoA + stearoyl-CoA  (peroxisome)
   Genes: POT1 [C5DSG5_ZYGRC]

59. acetyl-CoA C-acyltransferase (icosanoyl-CoA), EC 2.3.1.16
   CoA + 3-oxodocosanoyl-CoA → acetyl-CoA + icosanoyl-CoA  (peroxisome)
   Genes: POT1 [C5DSG5_ZYGRC]

60. acyl-CoA oxidase (icosanoyl-CoA), EC 1.3.3.6
   oxygen + icosanoyl-CoA → hydrogen peroxide + trans-icos-2-enoyl-CoA  (peroxisome)
   Genes: POX1 [C5E4S2_ZYGRC]

61. acetyl-CoA C-acyltransferase (docosanoyl-CoA), EC 2.3.1.16
   CoA + 3-oxotetracosanoyl-CoA → acetyl-CoA + docosanoyl-CoA  (peroxisome)
   Genes: POT1 [C5DSG5_ZYGRC]

62. acyl-CoA oxidase (docosanoyl-CoA), EC 1.3.3.6
   oxygen + docosanoyl-CoA → hydrogen peroxide + trans-docos-2-enoyl-CoA  (peroxisome)
   Genes: POX1 [C5E4S2_ZYGRC]

63. acetyl-CoA C-acyltransferase (cis-tetradec-7-enoyl-CoA), EC 2.3.1.16
   CoA + 3-oxo-cis-hexadec-9-enoyl-CoA → acetyl-CoA + cis-tetradec-7-enoyl-CoA  (peroxisome)
   Genes: POT1 [C5DSG5_ZYGRC]

64. acyl-CoA oxidase (cis-tetradec-7-enoyl-CoA), EC 1.3.3.6
   oxygen + cis-tetradec-7-enoyl-CoA → hydrogen peroxide + trans-2,cis-7-tetradecadienoyl-CoA  (peroxisome)
   Genes: POX1 [C5E4S2_ZYGRC]

65. acetyl-CoA C-acyltransferase (cis-dodec-5-enoyl-CoA), EC 2.3.1.16
   CoA + 3-oxo-cis-tetradec-7-enoyl-CoA → acetyl-CoA + cis-dodec-5-enoyl-CoA  (peroxisome)
   Genes: POT1 [C5DSG5_ZYGRC]

66. acyl-CoA oxidase (cis-dodec-5-enoyl-CoA), EC 1.3.3.6
   oxygen + cis-dodec-5-enoyl-CoA → hydrogen peroxide + trans-2,cis-5-dodecadienoyl-CoA  (peroxisome)
   Genes: POX1 [C5E4S2_ZYGRC]

67. delta3,delta2-enoyl-CoA isomerase (trans-2,cis-5-dodecadienoyl-CoA), EC 5.3.3.8
   trans-2,cis-5-dodecadienoyl-CoA → trans-3,cis-5-dodecadienoyl-CoA  (peroxisome)
   Genes: ECI1 [C5DWF6_ZYGRC]

68. acetyl-CoA C-acyltransferase (cis-dec-3-enoyl-CoA), EC 2.3.1.16
   CoA + 3-oxo-cis-dodec-5-enoyl-CoA → acetyl-CoA + cis-dec-3-enoyl-CoA  (peroxisome)
   Genes: POT1 [C5DSG5_ZYGRC]

69. delta3,delta2-enoyl-CoA isomerase (cis-dec-3-enoyl-CoA), EC 5.3.3.8
   cis-dec-3-enoyl-CoA → trans-dec-2-enoyl-CoA  (peroxisome)
   Genes: ECI1 [C5DWF6_ZYGRC]

70. acetyl-CoA C-acyltransferase (cis-hexadec-7-enoyl-CoA), EC 2.3.1.16
   CoA + 3-oxo-cis-octadec-9-enoyl-CoA → acetyl-CoA + cis-hexadec-7-enoyl-CoA  (peroxisome)
   Genes: POT1 [C5DSG5_ZYGRC]

71. acyl-CoA oxidase (cis-hexadec-7-enoyl-CoA), EC 1.3.3.6
   oxygen + cis-hexadec-7-enoyl-CoA → hydrogen peroxide + trans-2,cis-7-hexadecadienoyl-CoA  (peroxisome)
   Genes: POX1 [C5E4S2_ZYGRC]

72. acetyl-CoA C-acyltransferase (cis-tetradec-5-enoyl-CoA), EC 2.3.1.16
   CoA + 3-oxo-cis-hexadec-7-enoyl-CoA → acetyl-CoA + cis-tetradec-5-enoyl-CoA  (peroxisome)
   Genes: POT1 [C5DSG5_ZYGRC]

73. acyl-CoA oxidase (cis-tetradec-5-enoyl-CoA), EC 1.3.3.6
   oxygen + cis-tetradec-5-enoyl-CoA → hydrogen peroxide + trans-2,cis-5-tetradecadienoyl-CoA  (peroxisome)
   Genes: POX1 [C5E4S2_ZYGRC]

74. delta3,delta2-enoyl-CoA isomerase (trans-2,cis-5-tetradecadienoyl-CoA), EC 5.3.3.8
   trans-2,cis-5-tetradecadienoyl-CoA → trans-3,cis-5-tetradecadienoyl-CoA  (peroxisome)
   Genes: ECI1 [C5DWF6_ZYGRC]

75. acetyl-CoA C-acyltransferase (cis-dodec-3-enoyl-CoA), EC 2.3.1.16
   CoA + 3-oxo-cis-tetradec-5-enoyl-CoA → acetyl-CoA + cis-dodec-3-enoyl-CoA  (peroxisome)
   Genes: POT1 [C5DSG5_ZYGRC]

76. delta3,delta2-enoyl-CoA isomerase (cis-dodec-3-enoyl-CoA), EC 5.3.3.8
   cis-dodec-3-enoyl-CoA → trans-dodec-2-enoyl-CoA  (peroxisome)
   Genes: ECI1 [C5DWF6_ZYGRC]

77. 2,4-dienoyl-CoA reductase (trans-2,trans-4-dodecadienoyl-CoA), EC 1.3.1.34
   H+ + NADPH + trans-2,trans-4-dodecadienoyl-CoA → NADP(+) + trans-dodec-3-enoyl-CoA  (peroxisome)
   Genes: SPS19 [C5DTP7_ZYGRC]

78. isocitrate dehydrogenase (NADP+), peroxisomal, EC 1.1.1.42
   isocitrate + NADP(+) → 2-oxoglutarate + CO2 + NADPH  (peroxisome)
   Genes: IDP3 [YNL009W]

79. delta3,delta2-enoyl-CoA isomerase (trans-dodec-3-enoyl-CoA), EC 5.3.3.8
   trans-dodec-3-enoyl-CoA → trans-dodec-2-enoyl-CoA  (peroxisome)
   Genes: ECI1 [C5DWF6_ZYGRC]

80. 2,4-dienoyl-CoA reductase (trans-2,trans-4-tetradecadienoyl-CoA), EC 1.3.1.34
   H+ + NADPH + trans-2,trans-4-tetradecadienoyl-CoA → NADP(+) + trans-tetradec-3-enoyl-CoA  (peroxisome)
   Genes: SPS19 [C5DTP7_ZYGRC]

81. delta3,delta2-enoyl-CoA isomerase (trans-tetradec-3-enoyl-CoA), EC 5.3.3.8
   trans-tetradec-3-enoyl-CoA → trans-tetradec-2-enoyl-CoA  (peroxisome)
   Genes: ECI1 [C5DWF6_ZYGRC]

82. fatty acyl-CoA transport via ABC system (C12:0)
   ATP [cytoplasm] + H2O [cytoplasm] + lauroyl-CoA [cytoplasm] → ADP [cytoplasm] + H+ [cytoplasm] + lauroyl-CoA [peroxisome] + phosphate [cytoplasm]
   Genes: PXA2 [C5DS25_ZYGRC] and PXA1 [C5DXQ8_ZYGRC]

83. fatty acyl-CoA transport via ABC system (C14:0)
   ATP [cytoplasm] + H2O [cytoplasm] + myristoyl-CoA [cytoplasm] → ADP [cytoplasm] + H+ [cytoplasm] + myristoyl-CoA [peroxisome] + phosphate [cytoplasm]
   Genes: PXA2 [C5DS25_ZYGRC] and PXA1 [C5DXQ8_ZYGRC]

84. fatty acyl-CoA transport via ABC system (C16:0)
   ATP [cytoplasm] + H2O [cytoplasm] + palmitoyl-CoA [cytoplasm] → ADP [cytoplasm] + H+ [cytoplasm] + palmitoyl-CoA [peroxisome] + phosphate [cytoplasm]
   Genes: PXA2 [C5DS25_ZYGRC] and PXA1 [C5DXQ8_ZYGRC]

85. fatty acyl-CoA transport via ABC system (C16:1)
   ATP [cytoplasm] + H2O [cytoplasm] + palmitoleoyl-CoA(4-) [cytoplasm] → ADP [cytoplasm] + H+ [cytoplasm] + phosphate [cytoplasm] + palmitoleoyl-CoA(4-) [peroxisome]
   Genes: PXA2 [C5DS25_ZYGRC] and PXA1 [C5DXQ8_ZYGRC]

86. fatty acyl-CoA transport via ABC system (C18:0)
   ATP [cytoplasm] + H2O [cytoplasm] + stearoyl-CoA [cytoplasm] → ADP [cytoplasm] + H+ [cytoplasm] + phosphate [cytoplasm] + stearoyl-CoA [peroxisome]
   Genes: PXA2 [C5DS25_ZYGRC] and PXA1 [C5DXQ8_ZYGRC]

87. fatty acyl-CoA transport via ABC system (C18:1)
   ATP [cytoplasm] + H2O [cytoplasm] + oleoyl-CoA [cytoplasm] → ADP [cytoplasm] + H+ [cytoplasm] + oleoyl-CoA [peroxisome] + phosphate [cytoplasm]
   Genes: PXA2 [C5DS25_ZYGRC] and PXA1 [C5DXQ8_ZYGRC]

88. fatty acyl-CoA transport via ABC system (C20:0)
   ATP [cytoplasm] + H2O [cytoplasm] + icosanoyl-CoA [cytoplasm] → ADP [cytoplasm] + H+ [cytoplasm] + phosphate [cytoplasm] + icosanoyl-CoA [peroxisome]
   Genes: PXA2 [C5DS25_ZYGRC] and PXA1 [C5DXQ8_ZYGRC]

89. fatty acyl-CoA transport via ABC system (C22:0)
   ATP [cytoplasm] + H2O [cytoplasm] + docosanoyl-CoA [cytoplasm] → ADP [cytoplasm] + H+ [cytoplasm] + phosphate [cytoplasm] + docosanoyl-CoA [peroxisome]
   Genes: PXA2 [C5DS25_ZYGRC] and PXA1 [C5DXQ8_ZYGRC]

90. fatty acyl-CoA transport via ABC system (C24:0)
   ATP [cytoplasm] + H2O [cytoplasm] + tetracosanoyl-CoA [cytoplasm] → ADP [cytoplasm] + H+ [cytoplasm] + phosphate [cytoplasm] + tetracosanoyl-CoA [peroxisome]
   Genes: PXA2 [C5DS25_ZYGRC] and PXA1 [C5DXQ8_ZYGRC]

91. fatty acyl-CoA transport via ABC system (C26:0)
   ATP [cytoplasm] + H2O [cytoplasm] + hexacosanoyl-CoA [cytoplasm] → ADP [cytoplasm] + H+ [cytoplasm] + hexacosanoyl-CoA [peroxisome] + phosphate [cytoplasm]
   Genes: PXA2 [C5DS25_ZYGRC] and PXA1 [C5DXQ8_ZYGRC]

92. acyl-CoA oxidase (hexacosanoyl-CoA), EC 1.3.3.6
   hexacosanoyl-CoA + oxygen → hydrogen peroxide + trans-hexacos-2-enoyl-CoA  (peroxisome)
   Genes: POX1 [C5E4S2_ZYGRC]

Subsystem: Peroxisome